Organism: Edaphosphingomonas laterariae. Proteins placed by automatic annotation (unreviewed entries).

Sub-pathway: isocitrate from oxaloacetate
Step 1 of 2: citrate synthase (unknown stereospecificity) (EC 2.3.3.16); citrate (Si)-synthase (EC 2.3.3.1). Genes: SAMN06295912_12510 (A0A239IJ64)
  oxaloacetate + acetyl-CoA + H2O = citrate + CoA + H(+) [RHEA:16845]
Step 2 of 2: aconitate hydratase (EC 4.2.1.3); 2-methylisocitrate dehydratase (EC 4.2.1.99). Genes: SAMN06295912_109137 (A0A239FNP3)
  citrate = D-threo-isocitrate [RHEA:10336]
  (2S,3R)-3-hydroxybutane-1,2,3-tricarboxylate = 2-methyl-cis-aconitate + H2O [RHEA:17941]

Sub-pathway: succinate from succinyl-CoA (ligase route)
Step 1 of 1: succinate--CoA ligase (ADP-forming) (EC 6.2.1.5); succinate--CoA ligase (GDP-forming) (EC 6.2.1.4). Genes: sucD (SAMN06295912_11437, A0A239GY82)
  succinate + ATP + CoA = succinyl-CoA + ADP + phosphate [RHEA:17661]
  GTP + succinate + CoA = succinyl-CoA + GDP + phosphate [RHEA:22120]
Step 1 of 1: succinate--CoA ligase (ADP-forming) (EC 6.2.1.5); succinate--CoA ligase (GDP-forming) (EC 6.2.1.4); malate--CoA ligase (EC 6.2.1.9). Genes: sucC (SAMN06295912_11310, A0A239GN52)
  succinate + ATP + CoA = succinyl-CoA + ADP + phosphate [RHEA:17661]
  GTP + succinate + CoA = succinyl-CoA + GDP + phosphate [RHEA:22120]
  (S)-malate + ATP + CoA = (S)-malyl-CoA + ADP + phosphate [RHEA:26193]

Sub-pathway: fumarate from succinate (eukaryal route)
Step 1 of 1: succinate dehydrogenase (EC 1.3.5.1). Genes: SAMN06295912_107169 (A0A239EXT9), SAMN06295912_107167 (A0A239EXW9)
  a quinone + succinate = fumarate + a quinol [RHEA:40523]

Sub-pathway: (S)-malate from fumarate
Step 1 of 1: fumarate hydratase (EC 4.2.1.2). Genes: fumC (SAMN06295912_11331, A0A239GRI0)
  (S)-malate = fumarate + H2O [RHEA:12460]

Not placed at a step:
Other members. Genes: SAMN06295912_107170 (A0A239EZX4)

Pathway: tricarboxylic acid cycle (carbohydrate metabolism) in Edaphosphingomonas laterariae.
